calcium/calcium-mediated signaling pathway
Sus scrofa, Rat Genome Database Pathway Ontology annotations

Calcium signaling impacts on a large and diverse spectrum of cellular processes such as gene expression and cell death, proliferation, muscle contraction and energy metabolism, learning, memory and synaptic plasticity. Calcium acts in signal transduction as a first as well as a second messenger. Calcium transport, which controls and maintains the calcium gradient, and calcium signaling, which the gradient promotes, are inextricably connected in the fabric of calcium homeostasis.

Identifier: PW:0001140
Parent terms: is a signaling pathway; part of calcium homeostasis pathway
Child terms with annotated genes: calcium/calmodulin dependent signaling pathway (37); calcium signaling pathway via the calcium-sensing receptor (12)
Evidence codes: ISO sequence orthology

Genes annotated directly (89):
- CACNA1H (calcium voltage-gated channel subunit alpha1 H): ISO PMID:21746798
- TPCN1 (two pore segment channel 1): ISO PMID:20018950
- CACNB3 (calcium voltage-gated channel auxiliary subunit beta 3): ISO PMID:21746798
- ATP2A1 (ATPase sarcoplasmic/endoplasmic reticulum Ca2+ transporting 1): ISO PMID:19789383
- PVALB (parvalbumin): ISO PMID:20943758
- CIMIP3 (ciliary microtubule inner protein 3): ISO PMID:20668007
- CACNA1B (calcium voltage-gated channel subunit alpha1 B): ISO PMID:21746798
- SYT7 (synaptotagmin 7): ISO PMID:15534041
- KCNN3 (potassium calcium-activated channel subfamily N member 3): ISO PMID:21942705
- CNGA3 (cyclic nucleotide gated channel subunit alpha 3): ISO PMID:22435804
- TNNC1 (troponin C1, slow skeletal and cardiac type): ISO PMID:17964289
- SYT1 (synaptotagmin 1): ISO PMID:11751925; ISO PMID:15534041
- CABP4 (calcium binding protein 4): ISO PMID:20668007
- NCS1 (neuronal calcium sensor 1): ISO PMID:20668007
- CABP1 (calcium binding protein 1): ISO PMID:20668007
- ITPR3 (inositol 1,4,5-trisphosphate receptor type 3): ISO PMID:19133301
- ATP2B3 (ATPase plasma membrane Ca2+ transporting 3): ISO PMID:19789383
- CACNA1D (calcium voltage-gated channel subunit alpha1 D): ISO PMID:21746798
- TRPV5 (transient receptor potential cation channel subfamily V member 5): ISO PMID:20716668
- KCNIP1 (potassium voltage-gated channel interacting protein 1): ISO PMID:20668007
- RYR2 (ryanodine receptor 2): ISO PMID:20961976
- SLC24A5 (solute carrier family 24 member 5): ISO PMID:17716241
- KCNN2 (potassium calcium-activated channel subfamily N member 2): ISO PMID:21942705
- KCNN1 (potassium calcium-activated channel subfamily N member 1): ISO PMID:21942705
- STIM1 (stromal interaction molecule 1): ISO PMID:22914293
- TPCN2 (two pore segment channel 2): ISO PMID:20018950
- CALM2 (calmodulin 2): ISO PMID:10884684
- CNGA1 (cyclic nucleotide gated channel subunit alpha 1): ISO PMID:22435804
- CACNA1E (calcium voltage-gated channel subunit alpha1 E): ISO PMID:21746798
- ATP2A2 (ATPase sarcoplasmic/endoplasmic reticulum Ca2+ transporting 2): ISO PMID:19789383
- MCOLN1 (mucolipin TRP cation channel 1): ISO PMID:20716668
- ATP2C2 (ATPase secretory pathway Ca2+ transporting 2): ISO PMID:19789383
- ATP2B1 (ATPase plasma membrane Ca2+ transporting 1): ISO PMID:19789383
- KCNIP3 (potassium voltage-gated channel interacting protein 3): ISO PMID:20668007
- RYR3 (ryanodine receptor 3): ISO PMID:20961976
- CASQ1 (calsequestrin 1): ISO PMID:20356453
- S100B (S100 calcium binding protein B): ISO PMID:17964289
- ATP2B2 (ATPase plasma membrane Ca2+ transporting 2): ISO PMID:19789383
- CASQ2 (calsequestrin 2): ISO PMID:20356453
- RYR1 (ryanodine receptor 1): ISO PMID:20961976
- SLC24A3 (solute carrier family 24 member 3): ISO PMID:17716241
- KCNIP4 (potassium voltage-gated channel interacting protein 4): ISO PMID:20668007
- CACNA1C (calcium voltage-gated channel subunit alpha1 C): ISO PMID:21746798
- S100A1 (S100 calcium binding protein A1): ISO PMID:16129693
- ITPR1 (inositol 1,4,5-trisphosphate receptor type 1): ISO PMID:19133301
- KCNIP2 (potassium voltage-gated channel interacting protein 2): ISO PMID:20668007
- CALB2 (calbindin 2): ISO PMID:20943758
- GUCA1B (guanylate cyclase activator 1B): ISO PMID:20668007
- CACNB4 (calcium voltage-gated channel auxiliary subunit beta 4): ISO PMID:21746798
- CABP2 (calcium binding protein 2): ISO PMID:20668007
- SLC24A1 (solute carrier family 24 member 1): ISO PMID:17716241
- CALM1 (calmodulin 1): ISO PMID:10884684
- ORAI3 (ORAI calcium release-activated calcium modulator 3): ISO PMID:22914293
- KCNN4 (potassium calcium-activated channel subfamily N member 4): ISO PMID:21942705
- ATP2C1 (ATPase secretory pathway Ca2+ transporting 1): ISO PMID:19789383
- CALR (calreticulin): ISO PMID:20356453
- TNNC2 (troponin C2, fast skeletal type): ISO PMID:17964289
- CNGA4 (cyclic nucleotide gated channel subunit alpha 4): ISO PMID:22435804
- SLC8A1 (solute carrier family 8 member A1): ISO PMID:17716241
- ITPR2 (inositol 1,4,5-trisphosphate receptor type 2): ISO PMID:19133301
- SLC8A2 (solute carrier family 8 member A2): ISO PMID:17716241
- MCU (mitochondrial calcium uniporter): ISO PMID:22850819
- CACNB2 (calcium voltage-gated channel auxiliary subunit beta 2): ISO PMID:21746798
- SLC24A2 (solute carrier family 24 member 2): ISO PMID:17716241
- STIM2 (stromal interaction molecule 2): ISO PMID:22914293
- CNGB3 (cyclic nucleotide gated channel subunit beta 3): ISO PMID:22435804
- ATP2B4 (ATPase plasma membrane Ca2+ transporting 4): ISO PMID:19789383
- CNGB1 (cyclic nucleotide gated channel subunit beta 1): ISO PMID:22435804
- OCM (oncomodulin): ISO PMID:20943758
- CACNA1S (calcium voltage-gated channel subunit alpha1 S): ISO PMID:21746798
- CACNB1 (calcium voltage-gated channel auxiliary subunit beta 1): ISO PMID:21746798
- RCVRN (recoverin): ISO PMID:20668007
- SLC8A3 (solute carrier family 8 member A3): ISO PMID:17716241
- GUCA2B (guanylate cyclase activator 2B): ISO PMID:20668007
- ORAI1 (ORAI calcium release-activated calcium modulator 1): ISO PMID:22914293
- ORAI2 (ORAI calcium release-activated calcium modulator 2): ISO PMID:22914293
- S100G (S100 calcium binding protein G): ISO PMID:20943758
- SYT9 (synaptotagmin 9): ISO PMID:11751925; ISO PMID:18713958
- CALM3 (calmodulin 3): ISO PMID:10884684
- CALB1 (calbindin 1): ISO PMID:20943758
- CACNA1I (calcium voltage-gated channel subunit alpha1 I): ISO PMID:21746798
- CACNA1G (calcium voltage-gated channel subunit alpha1 G): ISO PMID:21746798
- CACNA1F (calcium voltage-gated channel subunit alpha1 F): ISO PMID:21746798
- CNGA2 (cyclic nucleotide gated channel subunit alpha 2): ISO PMID:22435804
- SLC24A4 (solute carrier family 24 member 4): ISO PMID:17716241
- S100A4 (S100 calcium binding protein A4): ISO PMID:17964289
- ATP2A3 (ATPase sarcoplasmic/endoplasmic reticulum Ca2+ transporting 3): ISO PMID:19789383
- CACNA1A (calcium voltage-gated channel subunit alpha1 A): ISO PMID:21746798
- SLC8B1 (solute carrier family 8 member B1): ISO PMID:22850819

Further genes annotated to more specific terms (43):
- CAMK2G (calcium/calmodulin dependent protein kinase II gamma)
- GRK2 (G protein-coupled receptor kinase 2)
- GRIN2A (glutamate ionotropic receptor NMDA type subunit 2A)
- CAMK2D (calcium/calmodulin dependent protein kinase II delta)
- PLN (phospholamban)
- GRIN1 (glutamate ionotropic receptor NMDA type subunit 1)
- HDAC4 (histone deacetylase 4)
- GRIN2B (glutamate ionotropic receptor NMDA type subunit 2B)
- GRK4 (G protein-coupled receptor kinase 4)
- EDNRB (endothelin receptor type B)
- NFATC2 (nuclear factor of activated T cells 2)
- RGS12 (regulator of G protein signaling 12)
- ARRB1 (arrestin beta 1)
- GRK3 (G protein-coupled receptor kinase 3)
- CAMK2A (calcium/calmodulin dependent protein kinase II alpha)
- DLG1 (discs large MAGUK scaffold protein 1)
- CACNG2 (calcium voltage-gated channel auxiliary subunit gamma 2)
- CAMK2B (calcium/calmodulin dependent protein kinase II beta)
- NFATC3 (nuclear factor of activated T cells 3)
- PPM1E (protein phosphatase, Mg2+/Mn2+ dependent 1E)
- CAMK2N2 (calcium/calmodulin dependent protein kinase II inhibitor 2)
- RGS2 (regulator of G protein signaling 2)
- RHOA (ras homolog family member A)
- PPP3CB (protein phosphatase 3 catalytic subunit beta)
- RGS5 (regulator of G protein signaling 5)
- SYNGAP1 (synaptic Ras GTPase activating protein 1)
- RGS4 (regulator of G protein signaling 4)
- PPP3CC (protein phosphatase 3 catalytic subunit gamma)
- HDAC5 (histone deacetylase 5)
- ARRB2 (arrestin beta 2)
- PPP3CA (protein phosphatase 3 catalytic subunit alpha)
- CASR (calcium sensing receptor)
- RCAN1 (regulator of calcineurin 1)
- PPP3R1 (protein phosphatase 3 regulatory subunit B, alpha)
- LRRC7 (leucine rich repeat containing 7)
- PPM1F (protein phosphatase, Mg2+/Mn2+ dependent 1F)
- FLNA (filamin A)
- GRIA1 (glutamate ionotropic receptor AMPA type subunit 1)
- PPP2CA (protein phosphatase 2 catalytic subunit alpha)
- PPP1CC (protein phosphatase 1 catalytic subunit gamma)
- CAMK2N1 (calcium/calmodulin dependent protein kinase II inhibitor 1)
- SCN5A (sodium voltage-gated channel alpha subunit 5)
- NFATC4 (nuclear factor of activated T cells 4)
